D-myo-inositol (1,4,5)-trisphosphate biosynthesis

Organism: Zea mays
Source: MaizeCyc Gramene table (computationally predicted pathway/genome database)

Steps:
1. a CDP-diacylglycerol + myo-inositol => a 1-phosphatidyl-1D-myo-inositol + CMP + H+ (EC 2.7.8.11; 2.7.8.11-RXN)
   enzyme: CDP-diacylglycerol--inositol 3-phosphatidyltransferase, encoded by GBWI-52828, GBWI-62133
2. a 1-phosphatidyl-1D-myo-inositol + ATP => a 1-phosphatidyl-1D-myo-inositol 4-phosphate + ADP + H+ (EC 2.7.1.67; 1-PHOSPHATIDYLINOSITOL-KINASE-RXN)
   enzyme: 1-phosphatidylinositol 4-kinase, encoded by GBWI-69238, GBWI-64838, GBWI-51667, GBWI-56045
3. a 1-phosphatidyl-1D-myo-inositol 4-phosphate + ATP => a 1-phosphatidyl-1D-myo-inositol 4,5-bisphosphate + ADP + H+ (EC 2.7.1.68; 2.7.1.68-RXN)
   enzyme: 1-phosphatidylinositol-4-phosphate 5-kinase, encoded by GBWI-87156, GBWI-64858, GBWI-64870, GBWI-87137, GBWI-86233, GBWI-81353, GBWI-65948, GBWI-65212
4. a 1-phosphatidyl-1D-myo-inositol 5-phosphate + ATP => a 1-phosphatidyl-1D-myo-inositol 4,5-bisphosphate + ADP + H+ (EC 2.7.1.149; 2.7.1.149-RXN)
   no enzyme is linked to this step in the database
5. a 1-phosphatidyl-1D-myo-inositol 4,5-bisphosphate + H2O => a 1,2-diacyl-sn-glycerol + D-myo-inositol (1,4,5)-trisphosphate + H+ (EC 3.1.4.11; 3.1.4.11-RXN)
   enzyme: Phosphoinositide phospholipase C, encoded by GBWI-65942
   enzyme: Phospholipase C, encoded by GBWI-81468, GBWI-83372, GBWI-65944, GBWI-84465, GBWI-53202
   follows step 3

Genes (20): GBWI-52828, GBWI-62133, GBWI-69238, GBWI-64838, GBWI-51667, GBWI-56045, GBWI-87156, GBWI-64858, GBWI-64870, GBWI-87137, GBWI-86233, GBWI-81353, GBWI-65948, GBWI-65212, GBWI-65942, GBWI-81468, GBWI-83372, GBWI-65944, GBWI-84465, GBWI-53202

Identifier: PWY-6351
Synonyms: IP3 biosynthesis
Pathway class: Cyclitol Biosynthesis
Linked pathways: D-myo-inositol (1,4,5)-trisphosphate -> D-myo-inositol (1,3,4)-trisphosphate biosynthesis; myo-inositol -> myo-inositol biosynthesis
Evidence in the reference record: computational

Summary (from the reference record of this pathway):
General Background myo-Inositol-containing phospholipids play an important role in the control of cellular functions within eukaryotic cells, being part of the intracellular signal transductions pathways from various regulators, including hormones, neurotransmitters, growth factors, and serum [PMID 164246]. When these regulators interact with their receptors in cell membranes, they induce the hydrolysis of certain phosphoinositides to produce second messenger molecules. A particularly important reaction is the cleavage of 1-phosphatidyl-1D-myo-inositol 4,5-bisphosphate, which produces two important secondary messaengers. One of the cleavage products, D-myo-inositol (1,4,5)-trisphosphate, mobilizes Ca2+ ions from intracellular vesicular stores [PMID 6605482, 6146314] while the other product, 1,2-diacyl-sn-glycerol, activates protein kinase C [PMID 438153, 6232463], resulting in a variety of biochemical and pharmacological responses. The second messengers derived from inositol phospholipids are crucial for initiation of cellular activation, proliferation, differentiation and apoptosis. Variability in the sensitivity of individual receptors to D-myo-inositol (1,4,5)-trisphosphate is a key factor that determines whether transient fluxes of Ca2+ release are destined to remain a localized phenomenon, or instead are recruited to produce calcium waves that sweep across the cell. About This Pathway Phosphatidylinositol is synthesized from CDP-diacylglycerol and myo-inositol by phosphatidylinositol synthase. This compound can be phosphorylated by several kinases. In this pathway, it is converted by phosphatidylinositol 4-kinase enzymes to phosphatidylinositol 4-phosphate, which is phosphorylated again by phosphatidylinositol-4-phosphate 5-kinases to form phosphatidylinositol 4,5-bisphosphate. Even though it has been shown that phosphatidylinositol 4,5-bisphosphate is also synthesized from phosphatidylinositol 5-phosphate [PMID 9367159], it is generally accepted that the majority of the phosphatidylinositol 4,5-bisphosphate in mammalian cells comes from phosphatidylinositol 4-phosphate phosphorylation [PMID 12897244]. The last step in this pathway, which is the most important, is catalyzed by phospholipase C enzymes. These enzymes, acting in response to receptor activation, cleave phosphatidylinositol-4,5-bisphosphate to 1,2-diacylglycerol (DAG) and D-myo-inositol (1,4,5)-trisphosphate (IP3). This signal transduction pathway is common to all eukaryotes, and these enzymes are found from yeast to mammals [PMID 4301226]. However, while yeast only have one or two isoform for each enzyme, mammals have very many isoforms (not all of which are presented here) that are expressed in different tissues and under different circumstances. The presence of so many isoforms enables the transducton of multiple signals without interference in complex networks of signaling cascades that are not yet well understood [PMID 18341203]. For example, humans have at least four isoforms of phosphatidylinositol 4-kinase, four isoforms of phosphatidylinositol-4-phosphate 5-kinase, and eleven isoforms of phospholipase C enzymes that belong to at least six distinct classes [PMID 11395409, 12117804, 17895620].
